L-leucine biosynthesis in candidate division MSBL1 archaeon SCGC-AAA259I09

Class: Amino-acid biosynthesis. Proteins placed by automatic annotation (unreviewed entries).

Sub-pathway: L-leucine from 3-methyl-2-oxobutanoate
Step 2 of 4: 3-isopropylmalate dehydratase (EC 4.2.1.33). Genes: leuD (AKJ37_02535, A0A133UU50)
  (2R,3S)-3-isopropylmalate = (2S)-2-isopropylmalate [RHEA:32287]
